Brucella pseudintermedia Ops-OCH-23

Carbohydrate-active enzymes of this genome, by CAZy family (locus or protein name [GenBank protein]).
Taxonomy ID: 370111
Lineage: cellular organisms; Bacteria; Pseudomonadati; Pseudomonadota; Alphaproteobacteria; Hyphomicrobiales; Brucellaceae; Brucella/Ochrobactrum group; Brucella
Glycoside Hydrolases (GH) in 27 proteins; GlycosylTransferases (GT) in 49 proteins; Carbohydrate Esterases (CE) in 3 proteins; Carbohydrate-Binding Modules (CBM) in 2 proteins

GH2 (1): R5W60_09655 [WPM79458.1]
GH3 (1): R5W60_05780 (NagZ) [WPM81201.1]
GH19 (2): R5W60_04280 [WPM80924.1]; R5W60_16925 [WPM82821.1]
GH23 (4): R5W60_09185 [WPM79370.1]; R5W60_08805 [WPM79298.1]; R5W60_00365 [WPM80215.1]; R5W60_03330 [WPM80747.1]
GH24 (1): R5W60_05635 [WPM81175.1]
GH25 (2): R5W60_08845 [WPM79305.1]; R5W60_17995 [WPM81667.1]
GH26 (1): R5W60_13600 [WPM82211.1]
GH102 (1): R5W60_12765 [WPM80026.1]
GH103 (4): R5W60_08850 [WPM79306.1]; R5W60_11715 [WPM79833.1]; R5W60_00115 [WPM80169.1]; R5W60_13910 [WPM82268.1]
GH104 (1): R5W60_04655 [WPM80996.1]
GH108 (2): R5W60_05670 [WPM81181.1]; R5W60_21465 [WPM83132.1]
GH140 (1): R5W60_18460 [WPM81751.1]
GH148 (2): R5W60_01480 [WPM80424.1]; R5W60_01540 [WPM80436.1]
GHnc (2): R5W60_07655 [WPM79083.1]; R5W60_14295 [WPM82343.1]
GT2 (12): R5W60_08900 [WPM79316.1]; R5W60_02860 [WPM80674.1]; R5W60_06030 [WPM81245.1]; R5W60_01455 [WPM80419.1]; R5W60_18480 [WPM81754.1]; R5W60_02790 [WPM80662.1]; R5W60_04275 [WPM80923.1]; R5W60_01475 [WPM80423.1]; R5W60_14085 [WPM82302.1]; R5W60_13585 [WPM82208.1]; R5W60_18255 [WPM81712.1]; R5W60_18495 [WPM81757.1]
GT2+GT4 (1): R5W60_18220 [WPM81705.1]
GT4 (15): R5W60_09130 [WPM79360.1]; R5W60_07045 [WPM78968.1]; R5W60_16900 (fragment) [WPM82816.1]; R5W60_18515 [WPM81761.1]; R5W60_01515 [WPM80431.1]; R5W60_16905 [WPM82817.1]; R5W60_02830 [WPM80668.1]; R5W60_18265 [WPM81714.1]; R5W60_18280 [WPM81717.1]; R5W60_18520 [WPM81762.1]; R5W60_01510 [WPM80430.1]; R5W60_18525 [WPM81763.1]; R5W60_18470 [WPM82946.1]; R5W60_04705 [WPM81005.1]; R5W60_18230 [WPM81707.1]
GT19 (1): R5W60_07375 (LpxB) [WPM79029.1]
GT20 (1): R5W60_02900 (OtsA) [WPM80682.1]
GT25 (2): R5W60_01645 [WPM80455.1]; R5W60_02585 [WPM80631.1]
GT26 (1): R5W60_14075 [WPM82300.1]
GT28 (1): R5W60_08750 (MurG) [WPM79288.1]
GT30 (1): R5W60_19295 (WaaA) [WPM81903.1]
GT51 (5): R5W60_00620 [WPM80259.1]; R5W60_11465 (MtgA) [WPM81516.1]; R5W60_03095 [WPM80714.1]; R5W60_05955 [WPM81230.1]; R5W60_18195 (PbpC) [WPM81700.1]
GT83 (1): R5W60_08245 [WPM79193.1]
GT84+GH189+GH94 (1): R5W60_00585 [WPM80252.1]
GT119 (1): R5W60_08755 (FtsW) [WPM79289.1]
GT121 (1): R5W60_02590 [WPM80632.1]
GTnc (4): R5W60_02835 [WPM80669.1]; R5W60_18275 [WPM81716.1]; R5W60_02115 [WPM80544.1]; R5W60_02845 (fragment) [WPM80671.1]
CE4 (1): R5W60_01825 (PuuE) [WPM80489.1]
CE9 (1): R5W60_09740 (NagA) [WPM79473.1]
CE11 (1): R5W60_08710 (LpxC) [WPM81488.1]
CBM50 (2): R5W60_02325 [WPM80584.1]; R5W60_05825 (DipM) [WPM81209.1]